S-adenosylmethioninamine biosynthesis in Eudromia elegans

Class: Amine and polyamine biosynthesis. Proteins placed by automatic annotation (unreviewed entries).

Sub-pathway: S-adenosylmethioninamine from S-adenosyl-L-methionine
Step 1 of 1: adenosylmethionine decarboxylase (EC 4.1.1.50). Genes: Amd1 (EUDELE_R11181, A0A7K7VCY0)
  S-adenosyl-L-methionine + H(+) = S-adenosyl 3-(methylsulfanyl)propylamine + CO2 [RHEA:15981]
